Pentose and glucuronate interconversion in Labilibaculum manganireducens

Class: Carbohydrate metabolism. Proteins placed by automatic annotation (unreviewed entries).

Member: glucuronate isomerase (EC 5.3.1.12). Genes: uxaC (BZG01_10695, A0A2N3I863)
  D-glucuronate = D-fructuronate [RHEA:13049]
  aldehydo-D-galacturonate = keto-D-tagaturonate [RHEA:27702]
Member: mannonate dehydratase (EC 4.2.1.8). Genes: uxuA (BZG01_10675, A0A2N3I857), uxuA (BZG01_06640, A0A2N3IBU4)
  D-mannonate = 2-dehydro-3-deoxy-D-gluconate + H2O [RHEA:20097]
